Thiamine diphosphate biosynthesis in Gracilibacillus halophilus YIM-C55.5

Class: Cofactor biosynthesis. Proteins placed by automatic annotation (unreviewed entries).

Sub-pathway: 4-methyl-5-(2-phosphoethyl)-thiazole from 5-(2-hydroxyethyl)-4-methylthiazole
Step 1 of 1: hydroxyethylthiazole kinase (EC 2.7.1.50). Genes: thiM (J416_10681, N4WJX5)
  5-(2-hydroxyethyl)-4-methylthiazole + ATP = 4-methyl-5-(2-phosphooxyethyl)-thiazole + ADP + H(+) [RHEA:24212]

Sub-pathway: thiamine phosphate from 4-amino-2-methyl-5-diphosphomethylpyrimidine and 4-methyl-5-(2-phosphoethyl)-thiazole
Step 1 of 1: thiamine phosphate synthase (EC 2.5.1.3). Genes: thiE (J416_10686, N4W874)
  2-[(2R,5Z)-2-carboxy-4-methylthiazol-5(2H)-ylidene]ethyl phosphate + 4-amino-2-methyl-5-(diphosphooxymethyl)pyrimidine + 2 H(+) = thiamine phosphate + CO2 + diphosphate [RHEA:47844]
  4-methyl-5-(2-phosphooxyethyl)-thiazole + 4-amino-2-methyl-5-(diphosphooxymethyl)pyrimidine + H(+) = thiamine phosphate + diphosphate [RHEA:22328]
  2-(2-carboxy-4-methylthiazol-5-yl)ethyl phosphate + 4-amino-2-methyl-5-(diphosphooxymethyl)pyrimidine + 2 H(+) = thiamine phosphate + CO2 + diphosphate [RHEA:47848]

Sub-pathway: thiamine diphosphate from thiamine phosphate
Step 1 of 1: thiamine-phosphate kinase (EC 2.7.4.16). Genes: thiL (J416_10951, N4WPL5)
  thiamine phosphate + ATP = thiamine diphosphate + ADP [RHEA:15913]

Not placed at a step:
Member: tRNA uracil 4-sulfurtransferase (EC 2.8.1.4). Genes: thiI (J416_08092, N4WR75)
  [ThiI sulfur-carrier protein]-S-sulfanyl-L-cysteine + a uridine in tRNA + 2 reduced [2Fe-2S]-[ferredoxin] + ATP + H(+) = [ThiI sulfur-carrier protein]-L-cysteine + a 4-thiouridine in tRNA + 2 oxidized [2Fe-2S]-[ferredoxin] + AMP + diphosphate [RHEA:24176]
  [ThiS sulfur-carrier protein]-C-terminal Gly-Gly-AMP + S-sulfanyl-L-cysteinyl-[cysteine desulfurase] + AH2 = [ThiS sulfur-carrier protein]-C-terminal-Gly-aminoethanethioate + L-cysteinyl-[cysteine desulfurase] + A + AMP + 2 H(+) [RHEA:43340]
Member: thiazole synthase (EC 2.8.1.10). Genes: thiG (J416_15342, N4W5W9)
  [ThiS sulfur-carrier protein]-C-terminal-Gly-aminoethanethioate + 2-iminoacetate + 1-deoxy-D-xylulose 5-phosphate = [ThiS sulfur-carrier protein]-C-terminal Gly-Gly + 2-[(2R,5Z)-2-carboxy-4-methylthiazol-5(2H)-ylidene]ethyl phosphate + 2 H2O + H(+) [RHEA:26297]
Member: aminopyrimidine aminohydrolase (EC 3.5.99.2). Genes: J416_13339 (N4W9M4), J416_04638 (N4WW09)
  4-amino-5-aminomethyl-2-methylpyrimidine + H2O = 4-amino-5-hydroxymethyl-2-methylpyrimidine + NH4(+) [RHEA:31799]
  thiamine + H2O = 5-(2-hydroxyethyl)-4-methylthiazole + 4-amino-5-hydroxymethyl-2-methylpyrimidine + H(+) [RHEA:17509]
